A KEGG organism pathway
Organism: Arvicanthis niloticus (African grass rat) (Eukaryotes > Animals > Mammals > Rodents)
Projected from a reference pathway through KEGG orthologs, so not all of it need apply to this organism.

[Interactions and regulation (reference wiring, genes placed by orthology)]
- Tlr4 indirectly activates Ticam1.
- Ticam1 indirectly induces expression of Ifnb1, Ccl5 and 117709856 [CCL2]/117711484 [CCL2].
- Ifng activates Ifngr1/Ifngr2.
- Ifngr1/Ifngr2 indirectly activates Nos2.
- Tnf activates Tnfrsf1a.
- Tnfrsf1a indirectly activates Nos2.
- The complex of Tlr6 + Tlr2 activates Myd88.
- Myd88 activates Irak1/Irak4.
- Myd88 indirectly activates Nos2.
- Irak1/Irak4 activates Traf6.
- Traf6 indirectly activates Map2k4 and Ikbkg group (Ikbkg, Chuk, Ikbkb, 117701914 [IKBKA]).
- Traf6 indirectly activates Mapk3/Mapk1 and Mapk12 group (Mapk12, Mapk11, Mapk14, Mapk13) by phosphorylation.
- Map2k4 activates Mapk8/Mapk9 by phosphorylation.
- Mapk8/Mapk9 activates Fos/Jun by phosphorylation.
- Fos/Jun induces expression of Ifnb1, Ccl5, 117709856 [CCL2]/117711484 [CCL2], Tnf, Il12a/Il12b, Il6 and 117711305 [CCL3].
- Mapk12 group activates Fos/Jun.
- Mapk12 group indirectly activates Ppp2r1b group (Ppp2r1b, Ppp2r1a, Ppp2r2a, Ppp2r2d, Ppp2r2c, Ppp2r2b, Ppp2ca, Ppp2cb).
- Ppp2r1b group inhibits Irak1/Irak4 by dephosphorylation.
- Mapk3/Mapk1 activates Fos/Jun.
- Ikbkg group phosphorylates Nfkbia.
- Nfkbia dissociates from Nfkb1/Rela.
- Nfkb1/Rela activates Ppp2r1b group.
- Nfkb1/Rela induces expression of Il1b.
- Tlr9 activates Myd88.
- Calr/117708852 [CALR] inhibits C1qa/C1qb/C1qc.
- Il10 indirectly inhibits Nos2.
- Tgfb1/Tgfb2/Tgfb3 indirectly inhibits Nos2.
- 117710946 [ACE]/117711678 [ACE] inhibits Kng1/117718001 [KNG].
- Kng1/117718001 [KNG] activates Bdkrb2.
- Bdkrb2 activates Gnaq group (Gnaq, Gna11, Gna14, Gna15).
- Gnaq group indirectly activates Plcb4 group (Plcb4, Plcb1, Plcb2, Plcb3).
- Gnai2 group (Gnai2, Gnai3, Gnai1, Gnao1) indirectly activates Plcb4 group.
- Gnal/117703732 [GNAS]/117703734 [GNAS] indirectly activates Adcy1.
- Pik3r3 group (Pik3r3, Pik3r2, Pik3r1, Pik3cb, Pik3ca, Pik3cd) activates Akt1/Akt2/Akt3 via Phosphatidylinositol-3,4,5-trisphosphate.
- Faslg activates Fas.
- Fas activates Fadd.
- Fadd activates Casp8.
- Fadd binds Cflar.
- Cflar inhibits Casp8.
- Tnfrsf1a indirectly activates Fadd.
- The complex of Tgfbr1 + Tgfbr2 activates Smad2 by phosphorylation.
- Smad2 induces expression of Serpine1.
- Fas indirectly activates Casp8.
- Casp8 indirectly activates Nfkbia.
- Nfkb1/Rela induces expression of Il2.
- Cd3d group (Cd3d, Cd3e, Cd3g, Cd247) indirectly activates Casp8.

[Genes]
- Pik3cb (117693421): phosphatidylinositol 4,5-bisphosphate 3-kinase catalytic subunit beta isoform [K00922; EC 2.7.1.153]
- Pik3ca (117706649): phosphatidylinositol 4,5-bisphosphate 3-kinase catalytic subunit alpha isoform [K00922; EC 2.7.1.153]
- Pik3cd (117708986): phosphatidylinositol 4,5-bisphosphate 3-kinase catalytic subunit delta isoform isoform X1 [K00922; EC 2.7.1.153]
- 117710946: angiotensin-converting enzyme-like protein Ace3 [K01283; EC 3.4.15.1]
- 117711678: angiotensin-converting enzyme [K01283; EC 3.4.15.1]
- Fadd (117710030): FAS-associated death domain protein [K02373]
- Nfkb1 (117707042): nuclear factor NF-kappa-B p105 subunit isoform X1 [K02580]
- Pik3r3 (117708961): phosphatidylinositol 3-kinase regulatory subunit gamma isoform X1 [K02649]
- Pik3r2 (117721973): phosphatidylinositol 3-kinase regulatory subunit beta isoform X1 [K02649]
- Pik3r1 (117723761): phosphatidylinositol 3-kinase regulatory subunit alpha isoform X2 [K02649]
- Tnf (117724681): tumor necrosis factor isoform X1 [K03156]
- Tnfrsf1a (117714946): tumor necrosis factor receptor superfamily member 1A [K03158]
- Traf6 (117703656): TNF receptor-associated factor 6 [K03175; EC 2.3.2.27]
- Ppp2r1b (117699505): serine/threonine-protein phosphatase 2A 65 kDa regulatory subunit A beta isoform isoform X1 [K03456]
- Ppp2r1a (117700879): serine/threonine-protein phosphatase 2A 65 kDa regulatory subunit A alpha isoform [K03456]
- Ppp2r1b (143439183): serine/threonine-protein phosphatase 2A regulatory subunit A [K03456]
- Ppp2r1a (143440954): serine/threonine-protein phosphatase 2A regulatory subunit A [K03456]
- Kng1 (117717902): kininogen-1 isoform X1 [K03898]
- 117718001: LOW QUALITY PROTEIN: kininogen-1-like [K03898]
- Bdkrb2 (117696945): B2 bradykinin receptor [K03916]
- Bdkrb2 (143436808): B2 bradykinin receptor isoform X1 [K03916]
- Serpine1 (117698004): plasminogen activator inhibitor 1 [K03982]
- C1qa (117708952): complement C1q subcomponent subunit A [K03986]
- C1qb (117708169): complement C1q subcomponent subunit B [K03987]
- C1qc (117708170): complement C1q subcomponent subunit C [K03988]
- C3 (117705843): complement C3 [K03990]
- Ppp2r2a (117705373): serine/threonine-protein phosphatase 2A 55 kDa regulatory subunit B alpha isoform isoform X1 [K04354]
- Ppp2r2d (117710161): serine/threonine-protein phosphatase 2A 55 kDa regulatory subunit B delta isoform isoform X1 [K04354]
- Ppp2r2c (117712931): protein phosphatase 2, regulatory subunit B, gamma [K04354]
- Ppp2r2b (117719763): serine/threonine-protein phosphatase 2A 55 kDa regulatory subunit B beta isoform isoform X1 [K04354]
- Mapk3 (117693439): mitogen-activated protein kinase 3 [K04371; EC 2.7.11.24]
- Mapk1 (117717711): mitogen-activated protein kinase 1 [K04371; EC 2.7.11.24]
- Fos (117697448): proto-oncogene c-Fos [K04379]
- Fos (143436951): protein c-Fos [K04379]
- Ppp2ca (117709998): serine/threonine-protein phosphatase 2A catalytic subunit alpha isoform [K04382; EC 3.1.3.16]
- Ppp2cb (117721629): serine/threonine-protein phosphatase 2A catalytic subunit beta isoform [K04382; EC 3.1.3.16]
- Tgfbr2 (117693333): TGF-beta receptor type-2 isoform X1 [K04388; EC 2.7.11.30]
- Faslg (117716367): tumor necrosis factor ligand superfamily member 6 isoform X1 [K04389]
- Fas (117700780): tumor necrosis factor receptor superfamily member 6 isoform X1 [K04390]
- Casp8 (117704983): caspase-8 [K04398; EC 3.4.22.61]
- Map2k4 (117710639): dual specificity mitogen-activated protein kinase kinase 4 isoform X1 [K04430; EC 2.7.12.2]
- Mapk8 (117705037): mitogen-activated protein kinase 8 isoform X1 [K04440; EC 2.7.11.24]
- Mapk9 (117709966): mitogen-activated protein kinase 9 isoform X1 [K04440; EC 2.7.11.24]
- Mapk12 (117718601): mitogen-activated protein kinase 12 isoform X1 [K04441; EC 2.7.11.24]
- Mapk11 (117718602): mitogen-activated protein kinase 11 [K04441; EC 2.7.11.24]
- Mapk14 (117724304): mitogen-activated protein kinase 14 isoform X1 [K04441; EC 2.7.11.24]
- Mapk13 (117724423): mitogen-activated protein kinase 13 [K04441; EC 2.7.11.24]
- Jun (117709069): transcription factor AP-1 [K04448]
- Akt1 (117697536): RAC-alpha serine/threonine-protein kinase isoform X1 [K04456; EC 2.7.11.1]
- Akt2 (117706636): RAC-beta serine/threonine-protein kinase isoform X1 [K04456; EC 2.7.11.1]
- Akt3 (117721481): RAC-gamma serine/threonine-protein kinase isoform X1 [K04456; EC 2.7.11.1]
- Akt1 (143436721): RAC-alpha serine/threonine-protein kinase [K04456; EC 2.7.11.1]
- 117701914: inhibitor of nuclear factor kappa-B kinase subunit alpha-like [K04467; EC 2.7.11.10]
- Chuk (117712831): inhibitor of nuclear factor kappa-B kinase subunit alpha isoform X1 [K04467; EC 2.7.11.10]
- Smad2 (117719725): mothers against decapentaplegic homolog 2 isoform X1 [K04500]
- Il1b (117704054): interleukin-1 beta isoform X1 [K04519]
- Gnao1 (117722995): guanine nucleotide-binding protein G(o) subunit alpha isoform X1 [K04534]
- Gnai2 (117693315): guanine nucleotide-binding protein G(i) subunit alpha-2 [K04630]
- Gnai3 (117706851): guanine nucleotide-binding protein G(i) subunit alpha [K04630]
- Gnai1 (117720623): guanine nucleotide-binding protein G(i) subunit alpha-1 [K04630]
- 117703732: guanine nucleotide-binding protein G(s) subunit alpha [K04632]
- 117703734: guanine nucleotide-binding protein G(s) subunit alpha [K04632]
- Gnal (117720109): guanine nucleotide-binding protein G(olf) subunit alpha isoform X1 [K04633]
- Gnaq (117705469): guanine nucleotide-binding protein G(q) subunit alpha [K04634]
- Gna11 (117696350): guanine nucleotide-binding protein subunit alpha-11 [K04635]
- Gna11 (143435772): guanine nucleotide-binding protein subunit alpha-11 [K04635]
- Gna14 (117720828): guanine nucleotide-binding protein subunit alpha-14 [K04636]
- Gna15 (117696107): guanine nucleotide-binding protein subunit alpha-15 isoform X1 [K04637]
- Tgfbr1 (117708549): TGF-beta receptor type-1 isoform X1 [K04674; EC 2.7.11.30]
- Ifng (117696651): interferon gamma [K04687]
- Ifng (143435727): interferon gamma [K04687]
- Cflar (117705809): CASP8 and FADD-like apoptosis regulator [K04724]
- Myd88 (117693388): myeloid differentiation primary response protein MyD88 [K04729]
- Irak1 (117694459): interleukin-1 receptor-associated kinase 1 isoform X1 [K04730; EC 2.7.11.1]
- Irak4 (117718426): interleukin-1 receptor-associated kinase 4 [K04733; EC 2.7.11.1]
- Nfkbia (117717335): NF-kappa-B inhibitor alpha [K04734]
- Rela (117722582): transcription factor p65 [K04735]
- Ifngr1 (117701112): interferon gamma receptor 1 [K05132]
- Ifngr1 (143441018): interferon gamma receptor 1 [K05132]
- Ifngr2 (117718220): interferon gamma receptor 2 [K05133]
- Il6 (117720807): interleukin-6 [K05405]
- Il12a (117707571): interleukin-12 subunit alpha [K05406]
- 117711305: C-C motif chemokine 3 [K05408]
- Ifnb1 (117709633): interferon beta [K05415]
- Il12b (117711474): interleukin-12 subunit beta [K05425]
- Il2 (117707066): interleukin-2 [K05429]
- Il10 (117716509): interleukin 10 [K05443]
- Ticam1 (117704938): TIR domain-containing adapter molecule 1 [K05842]
- Plcb4 (117703017): 1-phosphatidylinositol 4,5-bisphosphate phosphodiesterase beta-4 isoform X8 [K05858; EC 3.1.4.11]
- Plcb1 (117703351): LOW QUALITY PROTEIN: 1-phosphatidylinositol 4,5-bisphosphate phosphodiesterase beta-1 [K05858; EC 3.1.4.11]
- Plcb2 (117703529): 1-phosphatidylinositol 4,5-bisphosphate phosphodiesterase beta-2 isoform X2 [K05858; EC 3.1.4.11]
- Plcb3 (117712005): 1-phosphatidylinositol 4,5-bisphosphate phosphodiesterase beta-3 isoform X1 [K05858; EC 3.1.4.11]
- Cd3d (117699353): T-cell surface glycoprotein CD3 delta chain [K06450]
- Cd3d (143439107): T-cell surface glycoprotein CD3 delta chain [K06450]
- Cd3e (117699427): T-cell surface glycoprotein CD3 epsilon chain [K06451]
- Cd3e (143439108): T-cell surface glycoprotein CD3 epsilon chain [K06451]
- Cd3g (117699390): T-cell surface glycoprotein CD3 gamma chain [K06452]
- Cd247 (117716585): T-cell surface glycoprotein CD3 zeta chain isoform X1 [K06453]
- Ikbkb (117721547): inhibitor of nuclear factor kappa-B kinase subunit beta isoform X3 [K07209; EC 2.7.11.10]
- Ikbkg (117695513): NF-kappa-B essential modulator isoform X1 [K07210]
- Adcy1 (117712590): adenylate cyclase type 1 isoform X1 [K08041; EC 4.6.1.1]
- 117708852: calreticulin [K08057]
- Calr (117723082): calreticulin [K08057]
- Tlr2 (117707783): toll-like receptor 2 [K10159]
- Tlr4 (117709586): toll-like receptor 4 isoform X1 [K10160]
- Tlr9 (117693706): toll-like receptor 9 [K10161]
- Tlr6 (117712826): toll-like receptor 6 [K10169]
- Ccl5 (117711280): C-C motif chemokine 5 [K12499]
- Nos2 (117710677): nitric oxide synthase, inducible isoform X1 [K13241; EC 1.14.13.39]
- Tgfb1 (117713589): transforming growth factor beta-1 proprotein [K13375]
- Tgfb2 (117716112): transforming growth factor beta-2 proprotein isoform X1 [K13376]
- Tgfb3 (117697375): transforming growth factor beta-3 proprotein [K13377]
- Tgfb3 (143436945): transforming growth factor beta-3 [K13377]
- 117709856: C-C motif chemokine 2 [K14624]
- 117711484: C-C motif chemokine 12-like [K14624]

This pathway is Chagas disease - Arvicanthis niloticus (African grass rat).
KEGG pathway anu05142
Class: Human Diseases > Infectious disease: parasitic
